AMP biosynthesis via salvage pathway in Arcticibacter tournemirensis

Class: Purine metabolism. Proteins placed by automatic annotation (unreviewed entries).

Sub-pathway: AMP from ADP
Step 1 of 1: adenylate kinase (EC 2.7.4.3). Genes: adk (F1649_12525, A0A4V1KIN8)
  AMP + ATP = 2 ADP [RHEA:12973]

Sub-pathway: AMP from adenine
Step 1 of 1: adenine phosphoribosyltransferase (EC 2.4.2.7). Genes: apt (F1649_12450, A0A4Q0MD58)
  AMP + diphosphate = 5-phospho-alpha-D-ribose 1-diphosphate + adenine [RHEA:16609]
